Organism: Spirodela polyrhiza
Source: MapMan bin assignment (PLAZA 5.0)

Genes assigned to this bin (1):
- Spipo11G0038900

MapMan bin: External stimuli response > pathogen > pattern-triggered immunity (PTI) network > bacterial elicitor response > protein kinase (BSK1)
Identifier: 26.9.1.1.2
Parent bin: External stimuli response > pathogen > pattern-triggered immunity (PTI) network > bacterial elicitor response
